Organism: Rattus norvegicus

Ligands in cell-cell communication lists:
Kng2l1: listed by ConnectomeDB2025; inferred from the human pair; PMID 10422787, 34518695, 8063797, 9111052

Receptor: Bdkrb1
Protein name: B1 bradykinin receptor